MapMan bin: Phytohormone action > gibberellin > perception and signal transduction
Species: Eragrostis curvula
Database: MapMan bin assignment (PLAZA 5.0)
Identifier: 11.6.2
Parent bin: Phytohormone action > gibberellin
Child terms with annotated genes: Phytohormone action > gibberellin > perception and signal transduction > signal transducer (DELLA) (2); Phytohormone action > gibberellin > perception and signal transduction > substrate adaptor of SCF ubiquitin ligase (SLY) (2)

Phytohormone action > gibberellin > perception and signal transduction > signal transducer (DELLA) (2):
EJB05_04943, EJB05_53728

Phytohormone action > gibberellin > perception and signal transduction > substrate adaptor of SCF ubiquitin ligase (SLY) (2):
EJB05_06567, EJB05_21112
